EMBL GEMs Calditerricola satsumensis JCM 14719: Valine, leucine and isoleucine degradation
Organism: Calditerricola satsumensis JCM 14719
4 reactions and 3 genes.
The model file names no subsystems; reactions are grouped by the subsystem or pathway that their identifiers have in BiGG, VMH, KEGG or MetaCyc, so a group may be only a fragment of its pathway.

reaction | equation | compartment | EC | gene rule | PMID
ECOAH12: 3-hydroxyacyl-CoA dehydratase (3-hydroxyisobutyryl-CoA) (mitochondria) | H2O + 2-Methylprop-2-enoyl-CoA => (S)-3-Hydroxyisobutyryl-CoA | cytosol | 4.2.1.17 | - | -
ECOAH9ir: 2 Methylprop 2 enoyl CoA  2 Methylbut 2 enoyl CoA | H2O + Trans-2-Methylbut-2-enoyl-CoA <=> (S)-3-Hydroxy-2-methylbutyryl-CoA | cytosol | 4.2.1.17 | WP_083462932.1 | -
HACD9: 3 hydroxyacyl CoA dehydrogenase  2 Methylacetoacetyl CoA | Nicotinamide adenine dinucleotide + (S)-3-Hydroxy-2-methylbutyryl-CoA <=> H+ + Nicotinamide adenine dinucleotide - reduced + 2-Methyl-3-acetoacetyl-CoA | cytosol | 1.1.1.35 | - | -
MACCOAT: 2-Methylacetyl-CoA thiolase | Coenzyme A + 2-Methyl-3-acetoacetyl-CoA => Acetyl-CoA + Propanoyl-CoA | cytosol | 2.3.1.9 | WP_054669230.1 or WP_054671856.1 | -